MapMan bin: Cellular respiration > oxidative phosphorylation > NADH dehydrogenase complex > non-core modules > alpha subcomplex > component *(NDUFA5/B13)
Species: Solanum tuberosum
Database: MapMan bin assignment (Mercator4 v7, UniTato)
Identifier: 2.4.1.4.1.4
Parent bin: Cellular respiration > oxidative phosphorylation > NADH dehydrogenase complex > non-core modules > alpha subcomplex

Genes assigned to this bin (3):
- Soltu.DM.03G023310
- Soltu.DM.06G013520
- Soltu.DM.06G013530
